MapMan bin: Secondary metabolism > phenolics > flavonoid biosynthesis > aurones
Species: Chara braunii
Database: MapMan bin assignment (PLAZA 5.0)
Identifier: 9.2.2.8
Parent bin: Secondary metabolism > phenolics > flavonoid biosynthesis
Child terms with annotated genes: Secondary metabolism > phenolics > flavonoid biosynthesis > aurones > aureusidin synthase (16)

Secondary metabolism > phenolics > flavonoid biosynthesis > aurones > aureusidin synthase (16):
CBR_g21308, CBR_g44499, CBR_g4497, CBR_g12094, CBR_g6605, CBR_g38204, CBR_g34758, CBR_g44498, CBR_g4485, CBR_g32559, CBR_g34766, CBR_g34757, CBR_g12097, CBR_g21315, CBR_g44502, CBR_g24126
